Path2Models BMID000000141976: Thiamine metabolism
Organism: Streptomyces flavogriseus (strain ATCC 33331 / DSM 40990 / IAF-45CD)
11 reactions and 13 genes.
The model assigns no subsystems; reactions are grouped by the KEGG pathway of their KEGG reaction, so a group may be only a fragment of its pathway. Arrows are two-way because the pipeline did not curate directions.

- 2-iminoacetate <=> glycine in the intracellular. glycine oxidase (EC 1.4.3.19), encoded by Sfla_4709.
- L-cysteine zwitterion + [Enzyme]-cysteine <=> L-alanine zwitterion + [Enzyme]-S-sulfanylcysteine in the intracellular. L-cysteine:[ThiI] sulfurtransferase (EC 2.8.1.7), encoded by Sfla_1850 or Sfla_4666 or Sfla_4902.
- 2-Methyl-4-amino-5-hydroxymethylpyrimidine diphosphate + ADP <=> ATP + 4-amino-2-methyl-5-phosphonatomethylpyrimidine(2-) in the intracellular. ATP:4-amino-2-methyl-5-phosphomethylpyrimidine phosphotransferase (EC 2.7.4.7), encoded by Sfla_1737 or MetaCyc_GI5Y_1746_MONOMER.
- H(+) + ADP + 4-amino-2-methyl-5-phosphonatomethylpyrimidine(2-) <=> ATP + 4-amino-5-hydroxymethyl-2-methylpyrimidine in the intracellular. ATP:4-amino-5-hydroxymethyl-2-methylpyrimidine 5-phosphotransferase (EC 2.7.1.49), encoded by Sfla_1737 or MetaCyc_GI5Y_1746_MONOMER.
- 4-amino-5-hydroxymethyl-2-methylpyrimidine <=> 5-amino-1-(5-phosphonato-D-ribosyl)imidazol-3-ium in the intracellular. R03472, encoded by Sfla_3133.
- H(+) + 2-Methyl-4-amino-5-hydroxymethylpyrimidine diphosphate + 4-methyl-5-(2-phosphonatooxyethyl)thiazole(2-) <=> diphosphate(3-) + thiamine(1+) monophosphate(2-) in the intracellular. 2-methyl-4-amino-5-hydroxymethylpyrimidine-diphosphate:4-methyl-5-(2-phosphoethyl)-thiazole 2-methyl-4-aminopyridine-5-methenyltransferase (EC 2.5.1.3), encoded by Sfla_4713 or MetaCyc_GI5Y_4786_MONOMER.
- ATP + thiamine(1+) monophosphate(2-) <=> ADP + Thiamine diphosphate in the intracellular. ATP:thiamin-phosphate phosphotransferase (EC 2.7.4.16), encoded by Sfla_1738 or MetaCyc_GI5Y_1747_MONOMER.
- H2O + Thiamine diphosphate <=> H(+) + thiamine(1+) monophosphate(2-) + phosphate in the intracellular. Thiamin diphosphate phosphohydrolase (EC 3.6.1.15), encoded by Sfla_1738.
- H(+) + pyruvate + D-glyceraldehyde 3-phosphate <=> CO(2) + 1-deoxy-D-xylulose 5-phosphate(2-) in the intracellular. 1-Deoxy-D-xylulose-5-phosphate pyruvate-lyase (carboxylating) (EC 2.2.1.7), encoded by Sfla_1224 or MetaCyc_GI5Y_1229_MONOMER.
- 2-(2-carboxy-4-methylthiazol-5-yl)ethyl phosphate <=> (R,Z)- 2-(2-carboxy-4-methylthiazol-5(2H)-ylidene)ethyl phosphate in the intracellular. 2-(2-carboxy-4-methylthiazol-5-yl)ethyl phosphate isomerase (EC 5.3.99.10), no gene assigned.
- H(+) + ADP + 4-methyl-5-(2-phosphonatooxyethyl)thiazole(2-) <=> ATP + 5-(2-hydroxyethyl)-4-methylthiazole in the intracellular. ATP:4-methyl-5-(2-hydroxyethyl)-thiazole 2-phosphotransferase (EC 2.7.1.50), encoded by MetaCyc_GI5Y_4786_MONOMER.